# Coenzyme metabolism > pyridoxalphosphate biosynthesis > salvage biosynthetic pathway > pyridoxal kinase (SNO1/SOS4)

Organism: Sequoiadendron giganteum
Source: MapMan bin assignment (PLAZA 5.0)

Genes assigned to this bin (1):
- SEGI_01535

Identifier: 7.7.2.1
Parent bin: Coenzyme metabolism > pyridoxalphosphate biosynthesis > salvage biosynthetic pathway
